One subsystem of 10090 (GEMsforTrophicLevels), a genome-scale metabolic model of Mus musculus: 49 reactions and 18 genes (part 2 of 2).

reaction | equation | compartment | EC | gene rule | PMID
HMR_0558 | 0.0005 1-acylglycerol-3P-10,13,16,19-doco + 0.0005 1-acylglycerol-3P-10,13,16-docosa + 0.0005 1-acylglycerol-3P-10-heptade + 0.0005 1-acylglycerol-3P-11,14,17-eico + 0.0005 1-acylglycerol-3P-11,14-eicosa + 0.0005 1-acylglycerol-3P-11-docose + 0.0005 1-acylglycerol-3P-11-eico + 0.0005 1-acylglycerol-3P-12,15,18,21-tetra + 0.0005 1-acylglycerol-3P-13,16,19-doco + 0.0005 1-acylglycerol-3P-13,16-docosa + 0.0005 1-acylglycerol-3P-13-docose + 0.0005 1-acylglycerol-3P-13-eicose + 0.0005 1-acylglycerol-3P-13-octade + 0.0005 1-acylglycerol-3P-15-tetra + 0.0931 1-acylglycerol-3P-4,7,10,13,16,19-doco + 0.0055 1-acylglycerol-3P-4,7,10,13,16-docosa + 0.0286 1-acylglycerol-3P-5,8,11,14,17-eico + 0.0005 1-acylglycerol-3P-5,8,11-eico + 0.0005 1-acylglycerol-3P-5-tetrade + 0.0005 1-acylglycerol-3P-6,9,12,15,18,21-tetra + 0.0005 1-acylglycerol-3P-6,9,12,15,18-tetraco + 0.0025 1-acylglycerol-3P-6,9,12,15-octa + 0.0005 1-acylglycerol-3P-6,9-octa + 0.0329 1-acylglycerol-3P-7,10,13,16,19-docosa + 0.0043 1-acylglycerol-3P-7,10,13,16-docosa + 0.0058 1-acylglycerol-3P-7-hexade + 0.0005 1-acylglycerol-3P-7-octade + 0.0005 1-acylglycerol-3P-7-tetrade + 0.0174 1-acylglycerol-3P-8,11,14,17-eico + 0.0005 1-acylglycerol-3P-8,11-eico + 0.0005 1-acylglycerol-3P-9,12,15,18,21-tetra + 0.0005 1-acylglycerol-3P-9,12,15,18-tetraco + 0.0005 1-acylglycerol-3P-9-eicose + 0.0005 1-acylglycerol-3P-9-heptade + 0.0005 1-acylglycerol-3P-9-octade + 0.0005 1-acylglycerol-3P-9-tetrade + 0.2005 1-acylglycerol-3P-arach + 0.0131 1-acylglycerol-3P-cis-vac + 0.0089 1-acylglycerol-3P-dihomo-gamma + 0.0005 1-acylglycerol-3P-docosa + 0.0005 1-acylglycerol-3P-eico + 0.0011 1-acylglycerol-3P-gamma-lin + 0.0005 1-acylglycerol-3P-heneico + 0.0005 1-acylglycerol-3P-heptade + 0.0005 1-acylglycerol-3P-hexacosa + 0.0005 1-acylglycerol-3P-hexecose + 0.0005 1-acylglycerol-3P-laur + 0.0177 1-acylglycerol-3P-lin + 0.0035 1-acylglycerol-3P-linolen + 0.0055 1-acylglycerol-3P-myrist + 0.0005 1-acylglycerol-3P-nanode + 0.0323 1-acylglycerol-3P-ol + 0.0337 1-acylglycerol-3P-palm + 0.0005 1-acylglycerol-3P-palmn + 0.0005 1-acylglycerol-3P-pentade + 0.4731 1-acylglycerol-3P-stea + 0.0005 1-acylglycerol-3P-tetraco + 0.0005 1-acylglycerol-3P-trico + 0.0005 1-acylglycerol-3P-tridec => 1-acylglycerol-3P-LD-PS pool (liver tissue) | cytosol | - | - | 16137926
HMR_0559 | 0.0005 1-acylglycerol-3P-10,13,16,19-doco + 0.0005 1-acylglycerol-3P-10,13,16-docosa + 0.0005 1-acylglycerol-3P-10-heptade + 0.0005 1-acylglycerol-3P-11,14,17-eico + 0.0005 1-acylglycerol-3P-11,14-eicosa + 0.0005 1-acylglycerol-3P-11-docose + 0.0005 1-acylglycerol-3P-11-eico + 0.0005 1-acylglycerol-3P-12,15,18,21-tetra + 0.0005 1-acylglycerol-3P-13,16,19-doco + 0.0005 1-acylglycerol-3P-13,16-docosa + 0.0005 1-acylglycerol-3P-13-docose + 0.0005 1-acylglycerol-3P-13-eicose + 0.0005 1-acylglycerol-3P-13-octade + 0.0005 1-acylglycerol-3P-15-tetra + 0.0269 1-acylglycerol-3P-4,7,10,13,16,19-doco + 0.0124 1-acylglycerol-3P-4,7,10,13,16-docosa + 0.0043 1-acylglycerol-3P-5,8,11,14,17-eico + 0.0005 1-acylglycerol-3P-5,8,11-eico + 0.0005 1-acylglycerol-3P-5-tetrade + 0.0005 1-acylglycerol-3P-6,9,12,15,18,21-tetra + 0.0005 1-acylglycerol-3P-6,9,12,15,18-tetraco + 0.0027 1-acylglycerol-3P-6,9,12,15-octa + 0.0005 1-acylglycerol-3P-6,9-octa + 0.0101 1-acylglycerol-3P-7,10,13,16,19-docosa + 0.0031 1-acylglycerol-3P-7,10,13,16-docosa + 0.0053 1-acylglycerol-3P-7-hexade + 0.0005 1-acylglycerol-3P-7-octade + 0.0005 1-acylglycerol-3P-7-tetrade + 0.0179 1-acylglycerol-3P-8,11,14,17-eico + 0.0005 1-acylglycerol-3P-8,11-eico + 0.0005 1-acylglycerol-3P-9,12,15,18,21-tetra + 0.0005 1-acylglycerol-3P-9,12,15,18-tetraco + 0.0005 1-acylglycerol-3P-9-eicose + 0.0005 1-acylglycerol-3P-9-heptade + 0.0005 1-acylglycerol-3P-9-octade + 0.0005 1-acylglycerol-3P-9-tetrade + 0.2118 1-acylglycerol-3P-arach + 0.0266 1-acylglycerol-3P-cis-vac + 0.0228 1-acylglycerol-3P-dihomo-gamma + 0.0005 1-acylglycerol-3P-docosa + 0.0005 1-acylglycerol-3P-eico + 0.0012 1-acylglycerol-3P-gamma-lin + 0.0005 1-acylglycerol-3P-heneico + 0.0005 1-acylglycerol-3P-heptade + 0.0005 1-acylglycerol-3P-hexacosa + 0.0005 1-acylglycerol-3P-hexecose + 0.0005 1-acylglycerol-3P-laur + 0.0678 1-acylglycerol-3P-lin + 0.0019 1-acylglycerol-3P-linolen + 0.0056 1-acylglycerol-3P-myrist + 0.0005 1-acylglycerol-3P-nanode + 0.136 1-acylglycerol-3P-ol + 0.0678 1-acylglycerol-3P-palm + 0.0005 1-acylglycerol-3P-palmn + 0.0005 1-acylglycerol-3P-pentade + 0.3553 1-acylglycerol-3P-stea + 0.0005 1-acylglycerol-3P-tetraco + 0.0005 1-acylglycerol-3P-trico + 0.0005 1-acylglycerol-3P-tridec => 1-acylglycerol-3P-LD-PI pool (liver tissue) | cytosol | - | - | 16137927
HMR_0560 | 0.002 1-acylglycerol-3P-10,13,16,19-doco + 0.002 1-acylglycerol-3P-10,13,16-docosa + 0.002 1-acylglycerol-3P-10-heptade + 0.002 1-acylglycerol-3P-11,14,17-eico + 0.002 1-acylglycerol-3P-11,14-eicosa + 0.002 1-acylglycerol-3P-11-docose + 0.002 1-acylglycerol-3P-11-eico + 0.002 1-acylglycerol-3P-12,15,18,21-tetra + 0.002 1-acylglycerol-3P-13,16,19-doco + 0.002 1-acylglycerol-3P-13,16-docosa + 0.002 1-acylglycerol-3P-13-docose + 0.002 1-acylglycerol-3P-13-eicose + 0.002 1-acylglycerol-3P-13-octade + 0.002 1-acylglycerol-3P-15-tetra + 0.003 1-acylglycerol-3P-4,7,10,13,16,19-doco + 0.002 1-acylglycerol-3P-4,7,10,13,16-docosa + 0.0068 1-acylglycerol-3P-5,8,11,14,17-eico + 0.002 1-acylglycerol-3P-5,8,11-eico + 0.002 1-acylglycerol-3P-5-tetrade + 0.002 1-acylglycerol-3P-6,9,12,15,18,21-tetra + 0.002 1-acylglycerol-3P-6,9,12,15,18-tetraco + 0.002 1-acylglycerol-3P-6,9,12,15-octa + 0.002 1-acylglycerol-3P-6,9-octa + 0.002 1-acylglycerol-3P-7,10,13,16,19-docosa + 0.002 1-acylglycerol-3P-7,10,13,16-docosa + 0.0358 1-acylglycerol-3P-7-hexade + 0.002 1-acylglycerol-3P-7-octade + 0.002 1-acylglycerol-3P-7-tetrade + 0.002 1-acylglycerol-3P-8,11,14,17-eico + 0.002 1-acylglycerol-3P-8,11-eico + 0.002 1-acylglycerol-3P-9,12,15,18,21-tetra + 0.002 1-acylglycerol-3P-9,12,15,18-tetraco + 0.002 1-acylglycerol-3P-9-eicose + 0.002 1-acylglycerol-3P-9-heptade + 0.002 1-acylglycerol-3P-9-octade + 0.002 1-acylglycerol-3P-9-tetrade + 0.0136 1-acylglycerol-3P-arach + 0.0453 1-acylglycerol-3P-cis-vac + 0.002 1-acylglycerol-3P-dihomo-gamma + 0.002 1-acylglycerol-3P-docosa + 0.002 1-acylglycerol-3P-eico + 0.002 1-acylglycerol-3P-gamma-lin + 0.002 1-acylglycerol-3P-heneico + 0.002 1-acylglycerol-3P-heptade + 0.002 1-acylglycerol-3P-hexacosa + 0.002 1-acylglycerol-3P-hexecose + 0.002 1-acylglycerol-3P-laur + 0.025 1-acylglycerol-3P-lin + 0.0075 1-acylglycerol-3P-linolen + 0.011 1-acylglycerol-3P-myrist + 0.002 1-acylglycerol-3P-nanode + 0.061 1-acylglycerol-3P-ol + 0.557 1-acylglycerol-3P-palm + 0.002 1-acylglycerol-3P-palmn + 0.002 1-acylglycerol-3P-pentade + 0.138 1-acylglycerol-3P-stea + 0.002 1-acylglycerol-3P-tetraco + 0.002 1-acylglycerol-3P-trico + 0.002 1-acylglycerol-3P-tridec => 1-acylglycerol-3P-LD-SM pool (liver tissue) | cytosol | - | - | 16137928
HMR_0561 | 0.0001 1-acylglycerol-3P-10,13,16,19-doco + 0.0001 1-acylglycerol-3P-10,13,16-docosa + 0.0001 1-acylglycerol-3P-10-heptade + 0.0001 1-acylglycerol-3P-11,14,17-eico + 0.0001 1-acylglycerol-3P-11,14-eicosa + 0.0001 1-acylglycerol-3P-11-docose + 0.0001 1-acylglycerol-3P-11-eico + 0.0001 1-acylglycerol-3P-12,15,18,21-tetra + 0.0001 1-acylglycerol-3P-13,16,19-doco + 0.0001 1-acylglycerol-3P-13,16-docosa + 0.0001 1-acylglycerol-3P-13-docose + 0.0001 1-acylglycerol-3P-13-eicose + 0.0001 1-acylglycerol-3P-13-octade + 0.0001 1-acylglycerol-3P-15-tetra + 0.0081 1-acylglycerol-3P-4,7,10,13,16,19-doco + 0.0016 1-acylglycerol-3P-4,7,10,13,16-docosa + 0.0003 1-acylglycerol-3P-5,8,11,14,17-eico + 0.0001 1-acylglycerol-3P-5,8,11-eico + 0.0001 1-acylglycerol-3P-5-tetrade + 0.0001 1-acylglycerol-3P-6,9,12,15,18,21-tetra + 0.0001 1-acylglycerol-3P-6,9,12,15,18-tetraco + 0.0025 1-acylglycerol-3P-6,9,12,15-octa + 0.0001 1-acylglycerol-3P-6,9-octa + 0.0018 1-acylglycerol-3P-7,10,13,16,19-docosa + 0.0032 1-acylglycerol-3P-7,10,13,16-docosa + 0.0229 1-acylglycerol-3P-7-hexade + 0.0001 1-acylglycerol-3P-7-octade + 0.0001 1-acylglycerol-3P-7-tetrade + 0.0001 1-acylglycerol-3P-8,11,14,17-eico + 0.0001 1-acylglycerol-3P-8,11-eico + 0.0001 1-acylglycerol-3P-9,12,15,18,21-tetra + 0.0001 1-acylglycerol-3P-9,12,15,18-tetraco + 0.0001 1-acylglycerol-3P-9-eicose + 0.0001 1-acylglycerol-3P-9-heptade + 0.0001 1-acylglycerol-3P-9-octade + 0.0001 1-acylglycerol-3P-9-tetrade + 0.0521 1-acylglycerol-3P-arach + 0.0217 1-acylglycerol-3P-cis-vac + 0.0023 1-acylglycerol-3P-dihomo-gamma + 0.0001 1-acylglycerol-3P-docosa + 0.0001 1-acylglycerol-3P-eico + 0.003 1-acylglycerol-3P-gamma-lin + 0.0001 1-acylglycerol-3P-heneico + 0.0001 1-acylglycerol-3P-heptade + 0.0001 1-acylglycerol-3P-hexacosa + 0.0001 1-acylglycerol-3P-hexecose + 0.0001 1-acylglycerol-3P-laur + 0.281 1-acylglycerol-3P-lin + 0.0119 1-acylglycerol-3P-linolen + 0.0024 1-acylglycerol-3P-myrist + 0.0001 1-acylglycerol-3P-nanode + 0.4226 1-acylglycerol-3P-ol + 0.12 1-acylglycerol-3P-palm + 0.0001 1-acylglycerol-3P-palmn + 0.0001 1-acylglycerol-3P-pentade + 0.0384 1-acylglycerol-3P-stea + 0.0001 1-acylglycerol-3P-tetraco + 0.0001 1-acylglycerol-3P-trico + 0.0001 1-acylglycerol-3P-tridec => 1-acylglycerol-3P-bile-PC pool | cytosol | - | - | 3111757
acyl-CoA pool formation and breakdown | acyl-CoA pool <=> 0.0004 (10Z)-heptadecenoyl-CoA + 0.0004 (11Z)-docosenoyl-CoA + 0.0004 (11Z)-eicosenoyl-CoA + 0.0004 (11Z,14Z)-eicosadienoyl-CoA + 0.0004 (11Z,14Z,17Z)-eicosatrienoyl-CoA + 0.0004 (13Z)-docosenoyl-CoA + 0.0004 (13Z)-eicosenoyl-CoA + 0.0004 (13Z)-octadecenoyl-CoA + 0.0004 (13Z,16Z)-docosadienoyl-CoA + 0.0004 (15Z)-tetracosenoyl-CoA + 0.0038 (4Z,7Z,10Z,13Z,16Z)-docosapentaenoyl-CoA + 0.0278 (4Z,7Z,10Z,13Z,16Z,19Z)-docosahexaenoyl-CoA + 0.0004 (5Z,8Z,11Z)-eicosatrienoyl-CoA + 0.0116 (5Z,8Z,11Z,14Z,17Z)-eicosapentaenoyl-CoA + 0.0004 (6Z,9Z)-octadecadienoyl-CoA + 0.0025 (6Z,9Z,12Z,15Z)-octadecatetraenoyl-CoA + 0.0004 (6Z,9Z,12Z,15Z,18Z)-tetracosapentaenoyl-CoA + 0.0004 (6Z,9Z,12Z,15Z,18Z,21Z)-tetracosahexaenoyl-CoA + 0.0004 (7Z)-octadecenoyl-CoA + 0.0004 (7Z)-tetradecenoyl-CoA + 0.0014 (7Z,10Z,13Z,16Z)-docosatetraenoyl-CoA + 0.0059 (7Z,10Z,13Z,16Z,19Z)-docosapentaenoyl-CoA + 0.0004 (8Z,11Z)-eicosadienoyl-CoA + 0.0115 (8Z,11Z,14Z,17Z)-eicosatetraenoyl-CoA + 0.0004 (9E)-octadecenoyl-CoA + 0.0004 (9E)-tetradecenoyl-CoA + 0.0004 (9Z,12Z,15Z,18Z)-tetracosatetraenoyl-CoA + 0.0004 (9Z,12Z,15Z,18Z,21Z)-tetracosapentaenoyl-CoA + 0.0004 10,13,16,19-docosatetraenoyl-CoA + 0.0004 10,13,16-docosatrienoyl-CoA + 0.0004 12,15,18,21-tetracosatetraenoyl-CoA + 0.0004 13,16,19-docosatrienoyl-CoA + 0.0004 5-tetradecenoyl-CoA + 0.0004 7-hexadecenoyl-CoA + 0.0004 9-eicosenoyl-CoA + 0.0004 9-heptadecenoyl-CoA + 0.1083 arachidonyl-CoA + 0.025 cis-vaccenoyl-CoA + 0.0215 dihomo-gamma-linolenoyl-CoA + 0.0004 docosanoyl-CoA + 0.0004 eicosanoyl-CoA + 0.0029 gamma-linolenoyl-CoA + 0.0004 heneicosanoyl-CoA + 0.0004 heptadecanoyl-CoA + 0.0004 hexacosanoyl-CoA + 0.0004 hexacosenoyl-CoA + 0.0004 lauroyl-CoA + 0.0084 linolenoyl-CoA + 0.1915 linoleoyl-CoA + 0.0133 myristoyl-CoA + 0.0004 nonadecanoyl-CoA + 0.1545 oleoyl-CoA + 0.0219 palmitoleoyl-CoA + 0.222 palmitoyl-CoA + 0.0004 pentadecanoyl-CoA + 0.1498 stearoyl-CoA + 0.0004 tetracosanoyl-CoA + 0.0004 tricosanoyl-CoA + 0.0004 tridecanoyl-CoA | cytosol | - | - | -
HMR_0545 | 0.0001 (10Z)-heptadecenoyl-CoA + 0.0001 (11Z)-docosenoyl-CoA + 0.0001 (11Z)-eicosenoyl-CoA + 0.0001 (11Z,14Z)-eicosadienoyl-CoA + 0.0001 (11Z,14Z,17Z)-eicosatrienoyl-CoA + 0.0001 (13Z)-docosenoyl-CoA + 0.0001 (13Z)-eicosenoyl-CoA + 0.0001 (13Z)-octadecenoyl-CoA + 0.0001 (13Z,16Z)-docosadienoyl-CoA + 0.0001 (15Z)-tetracosenoyl-CoA + 0.0008 (4Z,7Z,10Z,13Z,16Z)-docosapentaenoyl-CoA + 0.0268 (4Z,7Z,10Z,13Z,16Z,19Z)-docosahexaenoyl-CoA + 0.0001 (5Z,8Z,11Z)-eicosatrienoyl-CoA + 0.0068 (5Z,8Z,11Z,14Z,17Z)-eicosapentaenoyl-CoA + 0.0001 (6Z,9Z)-octadecadienoyl-CoA + 0.0024 (6Z,9Z,12Z,15Z)-octadecatetraenoyl-CoA + 0.0001 (6Z,9Z,12Z,15Z,18Z)-tetracosapentaenoyl-CoA + 0.0001 (6Z,9Z,12Z,15Z,18Z,21Z)-tetracosahexaenoyl-CoA + 0.0001 (7Z)-octadecenoyl-CoA + 0.0001 (7Z)-tetradecenoyl-CoA + 0.0008 (7Z,10Z,13Z,16Z)-docosatetraenoyl-CoA + 0.0053 (7Z,10Z,13Z,16Z,19Z)-docosapentaenoyl-CoA + 0.0001 (8Z,11Z)-eicosadienoyl-CoA + 0.0001 (8Z,11Z,14Z,17Z)-eicosatetraenoyl-CoA + 0.0001 (9E)-octadecenoyl-CoA + 0.0001 (9E)-tetradecenoyl-CoA + 0.0001 (9Z,12Z,15Z,18Z)-tetracosatetraenoyl-CoA + 0.0001 (9Z,12Z,15Z,18Z,21Z)-tetracosapentaenoyl-CoA + 0.0001 10,13,16,19-docosatetraenoyl-CoA + 0.0001 10,13,16-docosatrienoyl-CoA + 0.0001 12,15,18,21-tetracosatetraenoyl-CoA + 0.0001 13,16,19-docosatrienoyl-CoA + 0.0001 5-tetradecenoyl-CoA + 0.0288 7-hexadecenoyl-CoA + 0.0001 9-eicosenoyl-CoA + 0.0001 9-heptadecenoyl-CoA + 0.0544 arachidonyl-CoA + 0.0241 cis-vaccenoyl-CoA + 0.0091 dihomo-gamma-linolenoyl-CoA + 0.0001 docosanoyl-CoA + 0.0001 eicosanoyl-CoA + 0.0048 gamma-linolenoyl-CoA + 0.0001 heneicosanoyl-CoA + 0.0001 heptadecanoyl-CoA + 0.0001 hexacosanoyl-CoA + 0.0001 hexacosenoyl-CoA + 0.0001 lauroyl-CoA + 0.0031 linolenoyl-CoA + 0.16 linoleoyl-CoA + 0.0174 myristoyl-CoA + 0.0001 nonadecanoyl-CoA + 0.2632 oleoyl-CoA + 0.0001 palmitoleoyl-CoA + 0.27 palmitoyl-CoA + 0.0001 pentadecanoyl-CoA + 0.118 stearoyl-CoA + 0.0001 tetracosanoyl-CoA + 0.0001 tricosanoyl-CoA + 0.0001 tridecanoyl-CoA => acyl-CoA-CL pool (liver tissue) | cytosol | - | - | 1550861
HMR_0546 | 0.0001 (10Z)-heptadecenoyl-CoA + 0.0001 (11Z)-docosenoyl-CoA + 0.0001 (11Z)-eicosenoyl-CoA + 0.0001 (11Z,14Z)-eicosadienoyl-CoA + 0.0001 (11Z,14Z,17Z)-eicosatrienoyl-CoA + 0.0001 (13Z)-docosenoyl-CoA + 0.0001 (13Z)-eicosenoyl-CoA + 0.0001 (13Z)-octadecenoyl-CoA + 0.0001 (13Z,16Z)-docosadienoyl-CoA + 0.0001 (15Z)-tetracosenoyl-CoA + 0.0016 (4Z,7Z,10Z,13Z,16Z)-docosapentaenoyl-CoA + 0.0081 (4Z,7Z,10Z,13Z,16Z,19Z)-docosahexaenoyl-CoA + 0.0001 (5Z,8Z,11Z)-eicosatrienoyl-CoA + 0.0003 (5Z,8Z,11Z,14Z,17Z)-eicosapentaenoyl-CoA + 0.0001 (6Z,9Z)-octadecadienoyl-CoA + 0.0025 (6Z,9Z,12Z,15Z)-octadecatetraenoyl-CoA + 0.0001 (6Z,9Z,12Z,15Z,18Z)-tetracosapentaenoyl-CoA + 0.0001 (6Z,9Z,12Z,15Z,18Z,21Z)-tetracosahexaenoyl-CoA + 0.0001 (7Z)-octadecenoyl-CoA + 0.0001 (7Z)-tetradecenoyl-CoA + 0.0032 (7Z,10Z,13Z,16Z)-docosatetraenoyl-CoA + 0.0018 (7Z,10Z,13Z,16Z,19Z)-docosapentaenoyl-CoA + 0.0001 (8Z,11Z)-eicosadienoyl-CoA + 0.0001 (8Z,11Z,14Z,17Z)-eicosatetraenoyl-CoA + 0.0001 (9E)-octadecenoyl-CoA + 0.0001 (9E)-tetradecenoyl-CoA + 0.0001 (9Z,12Z,15Z,18Z)-tetracosatetraenoyl-CoA + 0.0001 (9Z,12Z,15Z,18Z,21Z)-tetracosapentaenoyl-CoA + 0.0001 10,13,16,19-docosatetraenoyl-CoA + 0.0001 10,13,16-docosatrienoyl-CoA + 0.0001 12,15,18,21-tetracosatetraenoyl-CoA + 0.0001 13,16,19-docosatrienoyl-CoA + 0.0001 5-tetradecenoyl-CoA + 0.0229 7-hexadecenoyl-CoA + 0.0001 9-eicosenoyl-CoA + 0.0001 9-heptadecenoyl-CoA + 0.0521 arachidonyl-CoA + 0.0217 cis-vaccenoyl-CoA + 0.0023 dihomo-gamma-linolenoyl-CoA + 0.0001 docosanoyl-CoA + 0.0001 eicosanoyl-CoA + 0.003 gamma-linolenoyl-CoA + 0.0001 heneicosanoyl-CoA + 0.0001 heptadecanoyl-CoA + 0.0001 hexacosanoyl-CoA + 0.0001 hexacosenoyl-CoA + 0.0001 lauroyl-CoA + 0.0119 linolenoyl-CoA + 0.281 linoleoyl-CoA + 0.0024 myristoyl-CoA + 0.0001 nonadecanoyl-CoA + 0.4226 oleoyl-CoA + 0.0001 palmitoleoyl-CoA + 0.12 palmitoyl-CoA + 0.0001 pentadecanoyl-CoA + 0.0384 stearoyl-CoA + 0.0001 tetracosanoyl-CoA + 0.0001 tricosanoyl-CoA + 0.0001 tridecanoyl-CoA => acyl-CoA-LD-TG2 pool (liver tissue) | cytosol | - | - | 16137923
HMR_0547 | 0.0001 (10Z)-heptadecenoyl-CoA + 0.0001 (11Z)-docosenoyl-CoA + 0.0001 (11Z)-eicosenoyl-CoA + 0.0001 (11Z,14Z)-eicosadienoyl-CoA + 0.0001 (11Z,14Z,17Z)-eicosatrienoyl-CoA + 0.0001 (13Z)-docosenoyl-CoA + 0.0001 (13Z)-eicosenoyl-CoA + 0.0001 (13Z)-octadecenoyl-CoA + 0.0001 (13Z,16Z)-docosadienoyl-CoA + 0.0001 (15Z)-tetracosenoyl-CoA + 0.0011 (4Z,7Z,10Z,13Z,16Z)-docosapentaenoyl-CoA + 0.0221 (4Z,7Z,10Z,13Z,16Z,19Z)-docosahexaenoyl-CoA + 0.0001 (5Z,8Z,11Z)-eicosatrienoyl-CoA + 0.0035 (5Z,8Z,11Z,14Z,17Z)-eicosapentaenoyl-CoA + 0.0001 (6Z,9Z)-octadecadienoyl-CoA + 0.0026 (6Z,9Z,12Z,15Z)-octadecatetraenoyl-CoA + 0.0001 (6Z,9Z,12Z,15Z,18Z)-tetracosapentaenoyl-CoA + 0.0001 (6Z,9Z,12Z,15Z,18Z,21Z)-tetracosahexaenoyl-CoA + 0.0001 (7Z)-octadecenoyl-CoA + 0.0001 (7Z)-tetradecenoyl-CoA + 0.0022 (7Z,10Z,13Z,16Z)-docosatetraenoyl-CoA + 0.0038 (7Z,10Z,13Z,16Z,19Z)-docosapentaenoyl-CoA + 0.0001 (8Z,11Z)-eicosadienoyl-CoA + 0.0001 (8Z,11Z,14Z,17Z)-eicosatetraenoyl-CoA + 0.0001 (9E)-octadecenoyl-CoA + 0.0001 (9E)-tetradecenoyl-CoA + 0.0001 (9Z,12Z,15Z,18Z)-tetracosatetraenoyl-CoA + 0.0001 (9Z,12Z,15Z,18Z,21Z)-tetracosapentaenoyl-CoA + 0.0001 10,13,16,19-docosatetraenoyl-CoA + 0.0001 10,13,16-docosatrienoyl-CoA + 0.0001 12,15,18,21-tetracosatetraenoyl-CoA + 0.0001 13,16,19-docosatrienoyl-CoA + 0.0001 5-tetradecenoyl-CoA + 0.014 7-hexadecenoyl-CoA + 0.0001 9-eicosenoyl-CoA + 0.0001 9-heptadecenoyl-CoA + 0.0264 arachidonyl-CoA + 0.0194 cis-vaccenoyl-CoA + 0.0141 dihomo-gamma-linolenoyl-CoA + 0.0001 docosanoyl-CoA + 0.0001 eicosanoyl-CoA + 0.0081 gamma-linolenoyl-CoA + 0.0001 heneicosanoyl-CoA + 0.0001 heptadecanoyl-CoA + 0.0001 hexacosanoyl-CoA + 0.0001 hexacosenoyl-CoA + 0.0001 lauroyl-CoA + 0.0023 linolenoyl-CoA + 0.278 linoleoyl-CoA + 0.003 myristoyl-CoA + 0.0001 nonadecanoyl-CoA + 0.4519 oleoyl-CoA + 0.0001 palmitoleoyl-CoA + 0.0849 palmitoyl-CoA + 0.0001 pentadecanoyl-CoA + 0.0584 stearoyl-CoA + 0.0001 tetracosanoyl-CoA + 0.0001 tricosanoyl-CoA + 0.0001 tridecanoyl-CoA => acyl-CoA-LD-TG3 pool (liver tissue) | cytosol | - | - | 16137924
HMR_0548 | 0.0005 (10Z)-heptadecenoyl-CoA + 0.0005 (11Z)-docosenoyl-CoA + 0.0005 (11Z)-eicosenoyl-CoA + 0.0005 (11Z,14Z)-eicosadienoyl-CoA + 0.0005 (11Z,14Z,17Z)-eicosatrienoyl-CoA + 0.0005 (13Z)-docosenoyl-CoA + 0.0005 (13Z)-eicosenoyl-CoA + 0.0005 (13Z)-octadecenoyl-CoA + 0.0005 (13Z,16Z)-docosadienoyl-CoA + 0.0005 (15Z)-tetracosenoyl-CoA + 0.0039 (4Z,7Z,10Z,13Z,16Z)-docosapentaenoyl-CoA + 0.0252 (4Z,7Z,10Z,13Z,16Z,19Z)-docosahexaenoyl-CoA + 0.0005 (5Z,8Z,11Z)-eicosatrienoyl-CoA + 0.0109 (5Z,8Z,11Z,14Z,17Z)-eicosapentaenoyl-CoA + 0.0005 (6Z,9Z)-octadecadienoyl-CoA + 0.0026 (6Z,9Z,12Z,15Z)-octadecatetraenoyl-CoA + 0.0005 (6Z,9Z,12Z,15Z,18Z)-tetracosapentaenoyl-CoA + 0.0005 (6Z,9Z,12Z,15Z,18Z,21Z)-tetracosahexaenoyl-CoA + 0.0005 (7Z)-octadecenoyl-CoA + 0.0005 (7Z)-tetradecenoyl-CoA + 0.0011 (7Z,10Z,13Z,16Z)-docosatetraenoyl-CoA + 0.0056 (7Z,10Z,13Z,16Z,19Z)-docosapentaenoyl-CoA + 0.0005 (8Z,11Z)-eicosadienoyl-CoA + 0.0178 (8Z,11Z,14Z,17Z)-eicosatetraenoyl-CoA + 0.0005 (9E)-octadecenoyl-CoA + 0.0005 (9E)-tetradecenoyl-CoA + 0.0005 (9Z,12Z,15Z,18Z)-tetracosatetraenoyl-CoA + 0.0005 (9Z,12Z,15Z,18Z,21Z)-tetracosapentaenoyl-CoA + 0.0005 10,13,16,19-docosatetraenoyl-CoA + 0.0005 10,13,16-docosatrienoyl-CoA + 0.0005 12,15,18,21-tetracosatetraenoyl-CoA + 0.0005 13,16,19-docosatrienoyl-CoA + 0.0005 5-tetradecenoyl-CoA + 0.0105 7-hexadecenoyl-CoA + 0.0005 9-eicosenoyl-CoA + 0.0005 9-heptadecenoyl-CoA + 0.0709 arachidonyl-CoA + 0.0271 cis-vaccenoyl-CoA + 0.0228 dihomo-gamma-linolenoyl-CoA + 0.0005 docosanoyl-CoA + 0.0005 eicosanoyl-CoA + 0.0036 gamma-linolenoyl-CoA + 0.0005 heneicosanoyl-CoA + 0.0005 heptadecanoyl-CoA + 0.0005 hexacosanoyl-CoA + 0.0005 hexacosenoyl-CoA + 0.0005 lauroyl-CoA + 0.0047 linolenoyl-CoA + 0.2479 linoleoyl-CoA + 0.0054 myristoyl-CoA + 0.0005 nonadecanoyl-CoA + 0.1143 oleoyl-CoA + 0.0005 palmitoleoyl-CoA + 0.2781 palmitoyl-CoA + 0.0005 pentadecanoyl-CoA + 0.1271 stearoyl-CoA + 0.0005 tetracosanoyl-CoA + 0.0005 tricosanoyl-CoA + 0.0005 tridecanoyl-CoA => acyl-CoA-LD-PC pool (liver tissue) | cytosol | - | - | 16137925
HMR_0549 | 0.0005 (10Z)-heptadecenoyl-CoA + 0.0005 (11Z)-docosenoyl-CoA + 0.0005 (11Z)-eicosenoyl-CoA + 0.0005 (11Z,14Z)-eicosadienoyl-CoA + 0.0005 (11Z,14Z,17Z)-eicosatrienoyl-CoA + 0.0005 (13Z)-docosenoyl-CoA + 0.0005 (13Z)-eicosenoyl-CoA + 0.0005 (13Z)-octadecenoyl-CoA + 0.0005 (13Z,16Z)-docosadienoyl-CoA + 0.0005 (15Z)-tetracosenoyl-CoA + 0.0052 (4Z,7Z,10Z,13Z,16Z)-docosapentaenoyl-CoA + 0.0459 (4Z,7Z,10Z,13Z,16Z,19Z)-docosahexaenoyl-CoA + 0.0005 (5Z,8Z,11Z)-eicosatrienoyl-CoA + 0.0221 (5Z,8Z,11Z,14Z,17Z)-eicosapentaenoyl-CoA + 0.0005 (6Z,9Z)-octadecadienoyl-CoA + 0.0025 (6Z,9Z,12Z,15Z)-octadecatetraenoyl-CoA + 0.0005 (6Z,9Z,12Z,15Z,18Z)-tetracosapentaenoyl-CoA + 0.0005 (6Z,9Z,12Z,15Z,18Z,21Z)-tetracosahexaenoyl-CoA + 0.0005 (7Z)-octadecenoyl-CoA + 0.0005 (7Z)-tetradecenoyl-CoA + 0.0007 (7Z,10Z,13Z,16Z)-docosatetraenoyl-CoA + 0.0067 (7Z,10Z,13Z,16Z,19Z)-docosapentaenoyl-CoA + 0.0005 (8Z,11Z)-eicosadienoyl-CoA + 0.0163 (8Z,11Z,14Z,17Z)-eicosatetraenoyl-CoA + 0.0005 (9E)-octadecenoyl-CoA + 0.0005 (9E)-tetradecenoyl-CoA + 0.0005 (9Z,12Z,15Z,18Z)-tetracosatetraenoyl-CoA + 0.0005 (9Z,12Z,15Z,18Z,21Z)-tetracosapentaenoyl-CoA + 0.0005 10,13,16,19-docosatetraenoyl-CoA + 0.0005 10,13,16-docosatrienoyl-CoA + 0.0005 12,15,18,21-tetracosatetraenoyl-CoA + 0.0005 13,16,19-docosatrienoyl-CoA + 0.0005 5-tetradecenoyl-CoA + 0.0327 7-hexadecenoyl-CoA + 0.0005 9-eicosenoyl-CoA + 0.0005 9-heptadecenoyl-CoA + 0.2125 arachidonyl-CoA + 0.0285 cis-vaccenoyl-CoA + 0.0411 dihomo-gamma-linolenoyl-CoA + 0.0005 docosanoyl-CoA + 0.0005 eicosanoyl-CoA + 0.0011 gamma-linolenoyl-CoA + 0.0005 heneicosanoyl-CoA + 0.0005 heptadecanoyl-CoA + 0.0005 hexacosanoyl-CoA + 0.0005 hexacosenoyl-CoA + 0.0005 lauroyl-CoA + 0.0166 linolenoyl-CoA + 0.1312 linoleoyl-CoA + 0.0319 myristoyl-CoA + 0.0005 nonadecanoyl-CoA + 0.0619 oleoyl-CoA + 0.0005 palmitoleoyl-CoA + 0.1243 palmitoyl-CoA + 0.0005 pentadecanoyl-CoA + 0.1983 stearoyl-CoA + 0.0005 tetracosanoyl-CoA + 0.0005 tricosanoyl-CoA + 0.0005 tridecanoyl-CoA => acyl-CoA-LD-PE pool (liver tissue) | cytosol | - | - | 16137926
HMR_0550 | 0.0005 (10Z)-heptadecenoyl-CoA + 0.0005 (11Z)-docosenoyl-CoA + 0.0005 (11Z)-eicosenoyl-CoA + 0.0005 (11Z,14Z)-eicosadienoyl-CoA + 0.0005 (11Z,14Z,17Z)-eicosatrienoyl-CoA + 0.0005 (13Z)-docosenoyl-CoA + 0.0005 (13Z)-eicosenoyl-CoA + 0.0005 (13Z)-octadecenoyl-CoA + 0.0005 (13Z,16Z)-docosadienoyl-CoA + 0.0005 (15Z)-tetracosenoyl-CoA + 0.0055 (4Z,7Z,10Z,13Z,16Z)-docosapentaenoyl-CoA + 0.0931 (4Z,7Z,10Z,13Z,16Z,19Z)-docosahexaenoyl-CoA + 0.0005 (5Z,8Z,11Z)-eicosatrienoyl-CoA + 0.0286 (5Z,8Z,11Z,14Z,17Z)-eicosapentaenoyl-CoA + 0.0005 (6Z,9Z)-octadecadienoyl-CoA + 0.0025 (6Z,9Z,12Z,15Z)-octadecatetraenoyl-CoA + 0.0005 (6Z,9Z,12Z,15Z,18Z)-tetracosapentaenoyl-CoA + 0.0005 (6Z,9Z,12Z,15Z,18Z,21Z)-tetracosahexaenoyl-CoA + 0.0005 (7Z)-octadecenoyl-CoA + 0.0005 (7Z)-tetradecenoyl-CoA + 0.0043 (7Z,10Z,13Z,16Z)-docosatetraenoyl-CoA + 0.0329 (7Z,10Z,13Z,16Z,19Z)-docosapentaenoyl-CoA + 0.0005 (8Z,11Z)-eicosadienoyl-CoA + 0.0174 (8Z,11Z,14Z,17Z)-eicosatetraenoyl-CoA + 0.0005 (9E)-octadecenoyl-CoA + 0.0005 (9E)-tetradecenoyl-CoA + 0.0005 (9Z,12Z,15Z,18Z)-tetracosatetraenoyl-CoA + 0.0005 (9Z,12Z,15Z,18Z,21Z)-tetracosapentaenoyl-CoA + 0.0005 10,13,16,19-docosatetraenoyl-CoA + 0.0005 10,13,16-docosatrienoyl-CoA + 0.0005 12,15,18,21-tetracosatetraenoyl-CoA + 0.0005 13,16,19-docosatrienoyl-CoA + 0.0005 5-tetradecenoyl-CoA + 0.0058 7-hexadecenoyl-CoA + 0.0005 9-eicosenoyl-CoA + 0.0005 9-heptadecenoyl-CoA + 0.2005 arachidonyl-CoA + 0.0131 cis-vaccenoyl-CoA + 0.0089 dihomo-gamma-linolenoyl-CoA + 0.0005 docosanoyl-CoA + 0.0005 eicosanoyl-CoA + 0.0011 gamma-linolenoyl-CoA + 0.0005 heneicosanoyl-CoA + 0.0005 heptadecanoyl-CoA + 0.0005 hexacosanoyl-CoA + 0.0005 hexacosenoyl-CoA + 0.0005 lauroyl-CoA + 0.0035 linolenoyl-CoA + 0.0177 linoleoyl-CoA + 0.0055 myristoyl-CoA + 0.0005 nonadecanoyl-CoA + 0.0323 oleoyl-CoA + 0.0005 palmitoleoyl-CoA + 0.0337 palmitoyl-CoA + 0.0005 pentadecanoyl-CoA + 0.4731 stearoyl-CoA + 0.0005 tetracosanoyl-CoA + 0.0005 tricosanoyl-CoA + 0.0005 tridecanoyl-CoA => acyl-CoA-LD-PS pool (liver tissue) | cytosol | - | - | 16137927
HMR_0551 | 0.0005 (10Z)-heptadecenoyl-CoA + 0.0005 (11Z)-docosenoyl-CoA + 0.0005 (11Z)-eicosenoyl-CoA + 0.0005 (11Z,14Z)-eicosadienoyl-CoA + 0.0005 (11Z,14Z,17Z)-eicosatrienoyl-CoA + 0.0005 (13Z)-docosenoyl-CoA + 0.0005 (13Z)-eicosenoyl-CoA + 0.0005 (13Z)-octadecenoyl-CoA + 0.0005 (13Z,16Z)-docosadienoyl-CoA + 0.0005 (15Z)-tetracosenoyl-CoA + 0.0124 (4Z,7Z,10Z,13Z,16Z)-docosapentaenoyl-CoA + 0.0269 (4Z,7Z,10Z,13Z,16Z,19Z)-docosahexaenoyl-CoA + 0.0005 (5Z,8Z,11Z)-eicosatrienoyl-CoA + 0.0043 (5Z,8Z,11Z,14Z,17Z)-eicosapentaenoyl-CoA + 0.0005 (6Z,9Z)-octadecadienoyl-CoA + 0.0027 (6Z,9Z,12Z,15Z)-octadecatetraenoyl-CoA + 0.0005 (6Z,9Z,12Z,15Z,18Z)-tetracosapentaenoyl-CoA + 0.0005 (6Z,9Z,12Z,15Z,18Z,21Z)-tetracosahexaenoyl-CoA + 0.0005 (7Z)-octadecenoyl-CoA + 0.0005 (7Z)-tetradecenoyl-CoA + 0.0031 (7Z,10Z,13Z,16Z)-docosatetraenoyl-CoA + 0.0101 (7Z,10Z,13Z,16Z,19Z)-docosapentaenoyl-CoA + 0.0005 (8Z,11Z)-eicosadienoyl-CoA + 0.0179 (8Z,11Z,14Z,17Z)-eicosatetraenoyl-CoA + 0.0005 (9E)-octadecenoyl-CoA + 0.0005 (9E)-tetradecenoyl-CoA + 0.0005 (9Z,12Z,15Z,18Z)-tetracosatetraenoyl-CoA + 0.0005 (9Z,12Z,15Z,18Z,21Z)-tetracosapentaenoyl-CoA + 0.0005 10,13,16,19-docosatetraenoyl-CoA + 0.0005 10,13,16-docosatrienoyl-CoA + 0.0005 12,15,18,21-tetracosatetraenoyl-CoA + 0.0005 13,16,19-docosatrienoyl-CoA + 0.0005 5-tetradecenoyl-CoA + 0.0053 7-hexadecenoyl-CoA + 0.0005 9-eicosenoyl-CoA + 0.0005 9-heptadecenoyl-CoA + 0.2118 arachidonyl-CoA + 0.0266 cis-vaccenoyl-CoA + 0.0228 dihomo-gamma-linolenoyl-CoA + 0.0005 docosanoyl-CoA + 0.0005 eicosanoyl-CoA + 0.0012 gamma-linolenoyl-CoA + 0.0005 heneicosanoyl-CoA + 0.0005 heptadecanoyl-CoA + 0.0005 hexacosanoyl-CoA + 0.0005 hexacosenoyl-CoA + 0.0005 lauroyl-CoA + 0.0019 linolenoyl-CoA + 0.0678 linoleoyl-CoA + 0.0056 myristoyl-CoA + 0.0005 nonadecanoyl-CoA + 0.136 oleoyl-CoA + 0.0005 palmitoleoyl-CoA + 0.0678 palmitoyl-CoA + 0.0005 pentadecanoyl-CoA + 0.3553 stearoyl-CoA + 0.0005 tetracosanoyl-CoA + 0.0005 tricosanoyl-CoA + 0.0005 tridecanoyl-CoA => acyl-CoA-LD-PI pool (liver tissue) | cytosol | - | - | 16137928
HMR_0552 | 0.002 (10Z)-heptadecenoyl-CoA + 0.002 (11Z)-docosenoyl-CoA + 0.002 (11Z)-eicosenoyl-CoA + 0.002 (11Z,14Z)-eicosadienoyl-CoA + 0.002 (11Z,14Z,17Z)-eicosatrienoyl-CoA + 0.002 (13Z)-docosenoyl-CoA + 0.002 (13Z)-eicosenoyl-CoA + 0.002 (13Z)-octadecenoyl-CoA + 0.002 (13Z,16Z)-docosadienoyl-CoA + 0.002 (15Z)-tetracosenoyl-CoA + 0.002 (4Z,7Z,10Z,13Z,16Z)-docosapentaenoyl-CoA + 0.003 (4Z,7Z,10Z,13Z,16Z,19Z)-docosahexaenoyl-CoA + 0.002 (5Z,8Z,11Z)-eicosatrienoyl-CoA + 0.0068 (5Z,8Z,11Z,14Z,17Z)-eicosapentaenoyl-CoA + 0.002 (6Z,9Z)-octadecadienoyl-CoA + 0.002 (6Z,9Z,12Z,15Z)-octadecatetraenoyl-CoA + 0.002 (6Z,9Z,12Z,15Z,18Z)-tetracosapentaenoyl-CoA + 0.002 (6Z,9Z,12Z,15Z,18Z,21Z)-tetracosahexaenoyl-CoA + 0.002 (7Z)-octadecenoyl-CoA + 0.002 (7Z)-tetradecenoyl-CoA + 0.002 (7Z,10Z,13Z,16Z)-docosatetraenoyl-CoA + 0.002 (7Z,10Z,13Z,16Z,19Z)-docosapentaenoyl-CoA + 0.002 (8Z,11Z)-eicosadienoyl-CoA + 0.002 (8Z,11Z,14Z,17Z)-eicosatetraenoyl-CoA + 0.002 (9E)-octadecenoyl-CoA + 0.002 (9E)-tetradecenoyl-CoA + 0.002 (9Z,12Z,15Z,18Z)-tetracosatetraenoyl-CoA + 0.002 (9Z,12Z,15Z,18Z,21Z)-tetracosapentaenoyl-CoA + 0.002 10,13,16,19-docosatetraenoyl-CoA + 0.002 10,13,16-docosatrienoyl-CoA + 0.002 12,15,18,21-tetracosatetraenoyl-CoA + 0.002 13,16,19-docosatrienoyl-CoA + 0.002 5-tetradecenoyl-CoA + 0.0358 7-hexadecenoyl-CoA + 0.002 9-eicosenoyl-CoA + 0.002 9-heptadecenoyl-CoA + 0.0136 arachidonyl-CoA + 0.0453 cis-vaccenoyl-CoA + 0.002 dihomo-gamma-linolenoyl-CoA + 0.002 docosanoyl-CoA + 0.002 eicosanoyl-CoA + 0.002 gamma-linolenoyl-CoA + 0.002 heneicosanoyl-CoA + 0.002 heptadecanoyl-CoA + 0.002 hexacosanoyl-CoA + 0.002 hexacosenoyl-CoA + 0.002 lauroyl-CoA + 0.0075 linolenoyl-CoA + 0.025 linoleoyl-CoA + 0.011 myristoyl-CoA + 0.002 nonadecanoyl-CoA + 0.061 oleoyl-CoA + 0.002 palmitoleoyl-CoA + 0.557 palmitoyl-CoA + 0.002 pentadecanoyl-CoA + 0.138 stearoyl-CoA + 0.002 tetracosanoyl-CoA + 0.002 tricosanoyl-CoA + 0.002 tridecanoyl-CoA => acyl-CoA-LD-SM pool (liver tissue) | cytosol | - | - | 16137929
HMR_0553 | 0.0001 (10Z)-heptadecenoyl-CoA + 0.0001 (11Z)-docosenoyl-CoA + 0.0001 (11Z)-eicosenoyl-CoA + 0.0001 (11Z,14Z)-eicosadienoyl-CoA + 0.0001 (11Z,14Z,17Z)-eicosatrienoyl-CoA + 0.0001 (13Z)-docosenoyl-CoA + 0.0001 (13Z)-eicosenoyl-CoA + 0.0001 (13Z)-octadecenoyl-CoA + 0.0001 (13Z,16Z)-docosadienoyl-CoA + 0.0001 (15Z)-tetracosenoyl-CoA + 0.0016 (4Z,7Z,10Z,13Z,16Z)-docosapentaenoyl-CoA + 0.0081 (4Z,7Z,10Z,13Z,16Z,19Z)-docosahexaenoyl-CoA + 0.0001 (5Z,8Z,11Z)-eicosatrienoyl-CoA + 0.0003 (5Z,8Z,11Z,14Z,17Z)-eicosapentaenoyl-CoA + 0.0001 (6Z,9Z)-octadecadienoyl-CoA + 0.0025 (6Z,9Z,12Z,15Z)-octadecatetraenoyl-CoA + 0.0001 (6Z,9Z,12Z,15Z,18Z)-tetracosapentaenoyl-CoA + 0.0001 (6Z,9Z,12Z,15Z,18Z,21Z)-tetracosahexaenoyl-CoA + 0.0001 (7Z)-octadecenoyl-CoA + 0.0001 (7Z)-tetradecenoyl-CoA + 0.0032 (7Z,10Z,13Z,16Z)-docosatetraenoyl-CoA + 0.0018 (7Z,10Z,13Z,16Z,19Z)-docosapentaenoyl-CoA + 0.0001 (8Z,11Z)-eicosadienoyl-CoA + 0.0001 (8Z,11Z,14Z,17Z)-eicosatetraenoyl-CoA + 0.0001 (9E)-octadecenoyl-CoA + 0.0001 (9E)-tetradecenoyl-CoA + 0.0001 (9Z,12Z,15Z,18Z)-tetracosatetraenoyl-CoA + 0.0001 (9Z,12Z,15Z,18Z,21Z)-tetracosapentaenoyl-CoA + 0.0001 10,13,16,19-docosatetraenoyl-CoA + 0.0001 10,13,16-docosatrienoyl-CoA + 0.0001 12,15,18,21-tetracosatetraenoyl-CoA + 0.0001 13,16,19-docosatrienoyl-CoA + 0.0001 5-tetradecenoyl-CoA + 0.0229 7-hexadecenoyl-CoA + 0.0001 9-eicosenoyl-CoA + 0.0001 9-heptadecenoyl-CoA + 0.0521 arachidonyl-CoA + 0.0217 cis-vaccenoyl-CoA + 0.0023 dihomo-gamma-linolenoyl-CoA + 0.0001 docosanoyl-CoA + 0.0001 eicosanoyl-CoA + 0.003 gamma-linolenoyl-CoA + 0.0001 heneicosanoyl-CoA + 0.0001 heptadecanoyl-CoA + 0.0001 hexacosanoyl-CoA + 0.0001 hexacosenoyl-CoA + 0.0001 lauroyl-CoA + 0.0119 linolenoyl-CoA + 0.281 linoleoyl-CoA + 0.0024 myristoyl-CoA + 0.0001 nonadecanoyl-CoA + 0.4226 oleoyl-CoA + 0.0001 palmitoleoyl-CoA + 0.12 palmitoyl-CoA + 0.0001 pentadecanoyl-CoA + 0.0384 stearoyl-CoA + 0.0001 tetracosanoyl-CoA + 0.0001 tricosanoyl-CoA + 0.0001 tridecanoyl-CoA => acyl-CoA-bile-PC pool | cytosol | - | - | 3111757
cholesterol-ester pool formation and breakdown | cholesterol-ester pool <=> 0.0004 cholesterol-ester-10,13,16,19-docosa + 0.0004 cholesterol-ester-10,13,16-docosa + 0.0004 cholesterol-ester-10-hepta + 0.0004 cholesterol-ester-11,14,17-eico + 0.0004 cholesterol-ester-11,14-eicosa + 0.0004 cholesterol-ester-11-docose + 0.0004 cholesterol-ester-11-eico + 0.0004 cholesterol-ester-12,15,18,21-tetracosa + 0.0004 cholesterol-ester-13,16,19-doco + 0.0004 cholesterol-ester-13,16-docosa + 0.0004 cholesterol-ester-13-docose + 0.0004 cholesterol-ester-13-eicose + 0.0004 cholesterol-ester-13-octade + 0.0004 cholesterol-ester-15-tetra + 0.0278 cholesterol-ester-4,7,10,13,16,19-doco + 0.0038 cholesterol-ester-4,7,10,13,16-docosa + 0.0116 cholesterol-ester-5,8,11,14,17-eico + 0.0004 cholesterol-ester-5,8,11-eico + 0.0004 cholesterol-ester-5-tetra + 0.0004 cholesterol-ester-6,9,12,15,18,21-tetra + 0.0004 cholesterol-ester-6,9,12,15,18-tetraco + 0.0025 cholesterol-ester-6,9,12,15-octa + 0.0004 cholesterol-ester-6,9-octa + 0.0059 cholesterol-ester-7,10,13,16,19-docosa + 0.0014 cholesterol-ester-7,10,13,16-docosa + 0.0004 cholesterol-ester-7-hexa + 0.0004 cholesterol-ester-7-octade + 0.0004 cholesterol-ester-7-tetrade + 0.0115 cholesterol-ester-8,11,14,17-eico + 0.0004 cholesterol-ester-8,11-eico + 0.0004 cholesterol-ester-9,12,15,18,21-tetra + 0.0004 cholesterol-ester-9,12,15,18-tetraco + 0.0004 cholesterol-ester-9-eicose + 0.0004 cholesterol-ester-9-heptade + 0.0004 cholesterol-ester-9-octa + 0.0004 cholesterol-ester-9-tetrade + 0.1083 cholesterol-ester-arach + 0.025 cholesterol-ester-cis-vac + 0.0215 cholesterol-ester-dihomo-gamma + 0.0004 cholesterol-ester-docosa + 0.0004 cholesterol-ester-eico + 0.0029 cholesterol-ester-gamma-lin + 0.0004 cholesterol-ester-heneico + 0.0004 cholesterol-ester-hepta + 0.0004 cholesterol-ester-hexacosa + 0.0004 cholesterol-ester-hexecose + 0.0004 cholesterol-ester-laur + 0.1915 cholesterol-ester-lin + 0.0084 cholesterol-ester-linolen + 0.0133 cholesterol-ester-myrist + 0.0004 cholesterol-ester-nanode + 0.1545 cholesterol-ester-ol + 0.222 cholesterol-ester-palm + 0.0219 cholesterol-ester-palmn + 0.0004 cholesterol-ester-penta + 0.1498 cholesterol-ester-stea + 0.0004 cholesterol-ester-tetraco + 0.0004 cholesterol-ester-trico + 0.0004 cholesterol-ester-tridec | endoplasmic reticulum | - | - | -
HMR_0031 | 0.19 1,2-diacylglycerol-LD-TAG pool + 0.0014 1-acyl-PE pool + 0.0024 1-radyl-2-acyl-sn-glycero-3-phosphocholine + 0.0006 2-lysolecithin pool + 0.005 cholesterol + 0.34 cholesterol-ester pool + 0.0008 O-1-alk-1-enyl-2-acyl-sn-glycero-3-phosphoethanolamine + 0.0092 PC-LD pool + 0.0034 PE-LD pool + 0.0016 PI pool + 0.0002 PS-LD pool + 0.0004 SM pool + 0.44 TAG-LD pool + 0.005 fatty acid pool => lipid droplet | cytosol | - | Plin4 or Fitm1 or Plin3 or Cidea or Plin2 or Plin1 or Fitm2 or Bscl2 | -
HMR_0032 | lipid droplet => 0.19 1,2-diacylglycerol-LD-TAG pool + 0.0014 1-acyl-PE pool + 0.0024 1-radyl-2-acyl-sn-glycero-3-phosphocholine + 0.0006 2-lysolecithin pool + 0.005 cholesterol + 0.34 cholesterol-ester pool + 0.0008 O-1-alk-1-enyl-2-acyl-sn-glycero-3-phosphoethanolamine + 0.0092 PC-LD pool + 0.0034 PE-LD pool + 0.0016 PI pool + 0.0002 PS-LD pool + 0.0004 SM pool + 0.44 TAG-LD pool + 0.005 fatty acid pool | cytosol | - | Ppp1cc or Prkacb or Prkaca or Ppp1cb or Ppp1ca or Fabp4 | -

Subsystem: Pool reactions